TRNA-queuosine biosynthesis in Pseudomonas baltica

Class: tRNA modification. Proteins placed by automatic annotation (unreviewed entries).

Member: preQ1 synthase (EC 1.7.1.13). Genes: queF (H7993_01035, A0A7X1KRU0)
  7-aminomethyl-7-carbaguanine + 2 NADP(+) = 7-cyano-7-carbaguanine + 2 NADPH + 3 H(+) [RHEA:13409]
Member: tRNA-guanosine(34) preQ1 transglycosylase (EC 2.4.2.29). Genes: tgt (H7993_08955, A0A7X1G4V8)
  7-aminomethyl-7-carbaguanine + guanosine(34) in tRNA = 7-aminomethyl-7-carbaguanosine(34) in tRNA + guanine [RHEA:24104]
Member: S-adenosylmethionine:tRNA ribosyltransferase-isomerase (EC 2.4.99.17). Genes: queA (H7993_08960, A0A7X1G4V3)
  7-aminomethyl-7-carbaguanosine(34) in tRNA + S-adenosyl-L-methionine = epoxyqueuosine(34) in tRNA + adenine + L-methionine + 2 H(+) [RHEA:32155]
Member: epoxyqueuosine reductase (EC 1.17.99.6). Genes: queG (H7993_16175, A0A7X1KUZ5)
  epoxyqueuosine(34) in tRNA + AH2 = queuosine(34) in tRNA + A + H2O [RHEA:32159]
